Glycerophospholipid metabolism in Coriobacterium glomerans PW2
Subsystem of EMBL GEMs Coriobacterium glomerans PW2, a genome-scale metabolic model of Coriobacterium glomerans PW2. It holds 112 reactions and 12 genes.
The model file names no subsystems; reactions are grouped by the subsystem or pathway that their identifiers have in BiGG, VMH, KEGG or MetaCyc, so a group may be only a fragment of its pathway.

1. Acyl-(acyl carrier protein):phosphate acyltransferase (C12:0) (ACPPAT120)
   Dodecanoyl-ACP (n-C12:0ACP) + H+ + Phosphate => Acyl carrier protein + Dodecanoly-phosphate (n-C12:0)  (cytosol)
   Genes: WP_013708905.1

2. Acyl-phosphate:glycerol-3-phosphate acyltransferase (C12:0) (APG3PAT120)
   Dodecanoly-phosphate (n-C12:0) + Glycerol 3-phosphate => 1-dodecanoyl-sn-glycerol 3-phosphate + H+ + Phosphate  (cytosol)
   Genes: WP_041739210.1

3. 1-tetradecanoyl-sn-glycerol 3-phosphate O-acyltransferase (n-C12:0) (AGPAT120), EC 2.3.1.51
   1-dodecanoyl-sn-glycerol 3-phosphate + Dodecanoyl-ACP (n-C12:0ACP) => Acyl carrier protein + 1,2-didodecanoyl-sn-glycerol 3-phosphate  (cytosol)
   Genes: WP_013708761.1

4. CDP-diacylglycerol synthetase (n-C12:0) (DASYN120), EC 2.7.7.41
   CTP + H+ + 1,2-didodecanoyl-sn-glycerol 3-phosphate => CDP-1,2-didodecanoylglycerol + Diphosphate  (cytosol)
   Genes: WP_013708745.1 or WP_013708892.1

5. Phosphatidylglycerol synthase (n-C12:0) (PGSA120), EC 2.7.8.5
   CDP-1,2-didodecanoylglycerol + Glycerol 3-phosphate => CMP + H+ + Phosphatidylglycerophosphate (didodecanoyl, n-C12:0)  (cytosol)
   Genes: WP_013708834.1

6. Acylphosphatase (C12:0) (APH120)
   Dodecanoly-phosphate (n-C12:0) + H2O => Dodecanoate (n-C12:0) + 2 H+ + Phosphate  (cytosol)
   Genes: WP_013709134.1

7. 2-acyl-glycerophospho-ethanolamine acyltransferase (n-C12:0) (2AGPEAT120)
   2-Acyl-sn-glycero-3-phosphoethanolamine (n-C12:0) + ATP + Dodecanoate (n-C12:0) => AMP + Phosphatidylethanolamine (didodecanoyl, n-C12:0) + Diphosphate  (cytosol)

8. 2-acyl-glycerophospho-glycerol acyltransferase (n-C12:0) (2AGPGAT120)
   2-Acyl-sn-glycero-3-phosphoglycerol (n-C12:0) + ATP + Dodecanoate (n-C12:0) => AMP + Phosphatidylglycerol (didodecanoyl, n-C12:0) + Diphosphate  (cytosol)

9. Acyl-(acyl carrier protein):phosphate acyltransferase (C14:0) (ACPPAT140)
   H+ + Myristoyl-ACP (n-C14:0ACP) + Phosphate => Acyl carrier protein + Tetradecanoyl-phosphate (n-C14:0)  (cytosol)
   Genes: WP_013708905.1

10. Acyl-phosphate:glycerol-3-phosphate acyltransferase (C14:0) (APG3PAT140)
   Glycerol 3-phosphate + Tetradecanoyl-phosphate (n-C14:0) => 1-tetradecanoyl-sn-glycerol 3-phosphate + H+ + Phosphate  (cytosol)
   Genes: WP_041739210.1

11. 1-tetradecanoyl-sn-glycerol 3-phosphate O-acyltransferase (n-C14:0) (AGPAT140), EC 2.3.1.51
   1-tetradecanoyl-sn-glycerol 3-phosphate + Myristoyl-ACP (n-C14:0ACP) => Acyl carrier protein + 1,2-ditetradecanoyl-sn-glycerol 3-phosphate  (cytosol)
   Genes: WP_013708761.1

12. CDP-diacylglycerol synthetase (n-C14:0) (DASYN140), EC 2.7.7.41
   CTP + H+ + 1,2-ditetradecanoyl-sn-glycerol 3-phosphate => CDP-1,2-ditetradecanoylglycerol + Diphosphate  (cytosol)
   Genes: WP_013708745.1 or WP_013708892.1

13. Phosphatidylglycerol synthase (n-C14:0) (PGSA140)
   CDP-1,2-ditetradecanoylglycerol + Glycerol 3-phosphate => CMP + H+ + Phosphatidylglycerophosphate (ditetradecanoyl, n-C14:0)  (cytosol)
   Genes: WP_013708834.1

14. Phosphatidylglycerol phosphate phosphatase (n-C14:0) (PGPP140)
   H2O + Phosphatidylglycerophosphate (ditetradecanoyl, n-C14:0) => Phosphatidylglycerol (ditetradecanoyl, n-C14:0) + Phosphate  (cytosol)

15. Acyl-(acyl carrier protein):phosphate acyltransferase (C14:1) (ACPPAT141)
   H+ + Phosphate + Cis-tetradec-7-enoyl-[acyl-carrier protein] (n-C14:1) => Acyl carrier protein + Tetradecanoyl-phosphate (n-C14:1)  (cytosol)
   Genes: WP_013708905.1

16. Acyl-phosphate:glycerol-3-phosphate acyltransferase (C14:1) (APG3PAT141)
   Glycerol 3-phosphate + Tetradecanoyl-phosphate (n-C14:1) => 1-tetradec-7-enoyl-sn-glycerol 3-phosphate + H+ + Phosphate  (cytosol)
   Genes: WP_041739210.1

17. 1-tetradec-7-enoyl-sn-glycerol 3-phosphate O-acyltransferase (n-C14:1) (AGPAT141), EC 2.3.1.51
   1-tetradec-7-enoyl-sn-glycerol 3-phosphate + Cis-tetradec-7-enoyl-[acyl-carrier protein] (n-C14:1) => Acyl carrier protein + 1,2-ditetradec-7-enoyl-sn-glycerol 3-phosphate  (cytosol)
   Genes: WP_013708761.1

18. CDP-diacylglycerol synthetase (n-C14:1) (DASYN141), EC 2.7.7.41
   CTP + H+ + 1,2-ditetradec-7-enoyl-sn-glycerol 3-phosphate => CDP-1,2-ditetradec-7-enoylglycerol + Diphosphate  (cytosol)
   Genes: WP_013708745.1

19. Phosphatidylglycerol synthase (n-C14:1) (PGSA141)
   CDP-1,2-ditetradec-7-enoylglycerol + Glycerol 3-phosphate => CMP + H+ + Phosphatidylglycerophosphate (ditetradec-7-enoyl, n-C14:1)  (cytosol)
   Genes: WP_013708834.1

20. Phosphatidylglycerol phosphate phosphatase (n-C14:1) (PGPP141)
   H2O + Phosphatidylglycerophosphate (ditetradec-7-enoyl, n-C14:1) => Phosphatidylglycerol (ditetradec-7-enoyl, n-C14:1) + Phosphate  (cytosol)

21. Acyl-(acyl carrier protein):phosphate acyltransferase (C16:0) (ACPPAT160)
   H+ + Palmitoyl-ACP (n-C16:0ACP) + Phosphate => Acyl carrier protein + Hexadecanoyl-phosphate (n-C16:0)  (cytosol)
   Genes: WP_013708905.1

22. Acyl-phosphate:glycerol-3-phosphate acyltransferase (C16:0) (APG3PAT160)
   Glycerol 3-phosphate + Hexadecanoyl-phosphate (n-C16:0) => 1-hexadecanoyl-sn-glycerol 3-phosphate + H+ + Phosphate  (cytosol)
   Genes: WP_041739210.1

23. 1-hexadecanoyl-sn-glycerol 3-phosphate O-acyltransferase (n-C16:0) (AGPAT160), EC 2.3.1.51
   1-hexadecanoyl-sn-glycerol 3-phosphate + Palmitoyl-ACP (n-C16:0ACP) => Acyl carrier protein + 1,2-dihexadecanoyl-sn-glycerol 3-phosphate  (cytosol)
   Genes: WP_013708761.1

24. CDP-diacylglycerol synthetase (n-C16:0) (DASYN160), EC 2.7.7.41
   CTP + H+ + 1,2-dihexadecanoyl-sn-glycerol 3-phosphate => CDP-1,2-dihexadecanoylglycerol + Diphosphate  (cytosol)
   Genes: WP_013708745.1 or WP_013708892.1

25. Phosphatidylglycerol synthase (n-C16:0) (PGSA160), EC 2.7.8.5
   CDP-1,2-dihexadecanoylglycerol + Glycerol 3-phosphate => CMP + H+ + Phosphatidylglycerophosphate (dihexadecanoyl, n-C16:0)  (cytosol)
   Genes: WP_013708810.1 or WP_013708834.1

26. Phosphatidylglycerol phosphate phosphatase (n-C16:0) (PGPP160), EC 3.1.3.27
   H2O + Phosphatidylglycerophosphate (dihexadecanoyl, n-C16:0) => Phosphatidylglycerol (dihexadecanoyl, n-C16:0) + Phosphate  (cytosol)

27. Acyl-(acyl carrier protein):phosphate acyltransferase (C16:1) (ACPPAT161)
   H+ + Cis-hexadec-9-enoyl-[acyl-carrier protein] (n-C16:1) + Phosphate => Acyl carrier protein + Hexadecanoyl-phosphate (n-C16:1)  (cytosol)
   Genes: WP_013708905.1

28. Acyl-phosphate:glycerol-3-phosphate acyltransferase (C16:1) (APG3PAT161)
   Glycerol 3-phosphate + Hexadecanoyl-phosphate (n-C16:1) => 1-hexadec-9-enoyl-sn-glycerol 3-phosphate + H+ + Phosphate  (cytosol)
   Genes: WP_041739210.1

29. 1-hexadec-7-enoyl-sn-glycerol 3-phosphate O-acyltransferase (n-C16:1) (AGPAT161), EC 2.3.1.51
   1-hexadec-9-enoyl-sn-glycerol 3-phosphate + Cis-hexadec-9-enoyl-[acyl-carrier protein] (n-C16:1) => Acyl carrier protein + 1,2-dihexadec-9-enoyl-sn-glycerol 3-phosphate  (cytosol)
   Genes: WP_013708761.1

30. CDP-diacylglycerol synthetase (n-C16:1) (DASYN161), EC 2.7.7.41
   CTP + H+ + 1,2-dihexadec-9-enoyl-sn-glycerol 3-phosphate => CDP-1,2-dihexadec-9-enoylglycerol + Diphosphate  (cytosol)
   Genes: WP_013708745.1 or WP_013708892.1

31. Phosphatidylglycerol synthase (n-C16:1) (PGSA161), EC 2.7.8.5
   CDP-1,2-dihexadec-9-enoylglycerol + Glycerol 3-phosphate => CMP + H+ + Phosphatidylglycerophosphate (dihexadec-9-enoyl, n-C16:1)  (cytosol)
   Genes: WP_013708834.1

32. Phosphatidylglycerol phosphate phosphatase (n-C16:1) (PGPP161), EC 3.1.3.27
   H2O + Phosphatidylglycerophosphate (dihexadec-9-enoyl, n-C16:1) => Phosphatidylglycerol (dihexadec-9-enoyl, n-C16:1) + Phosphate  (cytosol)

33. Acylphosphatase (C16:1) (APH161)
   H2O + Hexadecanoyl-phosphate (n-C16:1) => 2 H+ + Hexadecenoate (n-C16:1) + Phosphate  (cytosol)
   Genes: WP_013709134.1

34. Acyl-(acyl carrier protein):phosphate acyltransferase (C18:0) (ACPPAT180)
   H+ + Octadecanoyl-ACP (n-C18:0ACP) + Phosphate => Acyl carrier protein + Octadecanoyl-phosphate (n-C18:0)  (cytosol)
   Genes: WP_013708905.1

35. Acylphosphatase (C18:0) (APH180)
   H2O + Octadecanoyl-phosphate (n-C18:0) => 2 H+ + Octadecanoate (n-C18:0) + Phosphate  (cytosol)
   Genes: WP_013709134.1

36. 2-acyl-glycerophospho-ethanolamine acyltransferase (n-C18:0) (2AGPEAT180), EC 2.3.1.40
   2-Acyl-sn-glycero-3-phosphoethanolamine (n-C18:0) + ATP + Octadecanoate (n-C18:0) => AMP + Phosphatidylethanolamine (dioctadecanoyl, n-C18:0) + Diphosphate  (cytosol)

37. Acyl-(acyl carrier protein):phosphate acyltransferase (C18:1) (ACPPAT181)
   H+ + Cis-octadec-11-enoyl-[acyl-carrier protein] (n-C18:1) + Phosphate => Acyl carrier protein + Octadecanoyl-phosphate (n-C18:1)  (cytosol)
   Genes: WP_013708905.1

38. Acyl-phosphate:glycerol-3-phosphate acyltransferase (C18:1) (APG3PAT181)
   Glycerol 3-phosphate + Octadecanoyl-phosphate (n-C18:1) => 1-octadec-11-enoyl-sn-glycerol 3-phosphate + H+ + Phosphate  (cytosol)
   Genes: WP_041739210.1

39. 1-octadec-7-enoyl-sn-glycerol 3-phosphate O-acyltransferase (n-C18:1) (AGPAT181), EC 2.3.1.51
   1-octadec-11-enoyl-sn-glycerol 3-phosphate + Cis-octadec-11-enoyl-[acyl-carrier protein] (n-C18:1) => Acyl carrier protein + 1,2-dioctadec-11-enoyl-sn-glycerol 3-phosphate  (cytosol)
   Genes: WP_013708761.1

40. CDP-diacylglycerol synthetase (n-C18:1) (DASYN181), EC 2.7.7.41
   CTP + H+ + 1,2-dioctadec-11-enoyl-sn-glycerol 3-phosphate => CDP-1,2-dioctadec-11-enoylglycerol + Diphosphate  (cytosol)
   Genes: WP_013708745.1 or WP_013708892.1

41. Phosphatidylglycerol synthase (n-C18:1) (PGSA181), EC 2.7.8.5
   CDP-1,2-dioctadec-11-enoylglycerol + Glycerol 3-phosphate => CMP + H+ + Phosphatidylglycerophosphate (dioctadec-11-enoyl, n-C18:1)  (cytosol)
   Genes: WP_013708834.1

42. Phosphatidylglycerol phosphate phosphatase (n-C18:1) (PGPP181), EC 3.1.3.27
   H2O + Phosphatidylglycerophosphate (dioctadec-11-enoyl, n-C18:1) => Phosphatidylglycerol (dioctadec-11-enoyl, n-C18:1) + Phosphate  (cytosol)

43. Acylphosphatase (C18:1) (APH181)
   H2O + Octadecanoyl-phosphate (n-C18:1) => 2 H+ + Octadecenoate (n-C18:1) + Phosphate  (cytosol)
   Genes: WP_013709134.1

44. 2-acyl-glycerophospho-ethanolamine acyltransferase (n-C18:1) (2AGPEAT181)
   2-Acyl-sn-glycero-3-phosphoethanolamine (n-C18:1) + ATP + Octadecenoate (n-C18:1) => AMP + Phosphatidylethanolamine (dioctadec-11-enoyl, n-C18:1) + Diphosphate  (cytosol)

45. Aldose reductase (acetol) (ALR4x)
   Acetol + H+ + NADH => (R)-Propane-1,2-diol + NAD+  (cytosol)
   Genes: WP_013708348.1

46. Diacylglycerol kinase (n-C12:0) (DAGK120)
   1,2-Diacyl-sn-glycerol (didodecanoyl, n-C12:0) + ATP => ADP + H+ + 1,2-didodecanoyl-sn-glycerol 3-phosphate  (cytosol)
   Genes: WP_013708690.1

47. Diacylglycerol kinase (n-C14:0) (DAGK140)
   1,2-Diacyl-sn-glycerol (ditetradecanoyl, n-C14:0) + ATP => ADP + H+ + 1,2-ditetradecanoyl-sn-glycerol 3-phosphate  (cytosol)
   Genes: WP_013708690.1

48. Diacylglycerol kinase (n-C14:1) (DAGK141)
   1,2-Diacyl-sn-glycerol (ditetradec-7-enoyl, n-C14:1) + ATP => ADP + H+ + 1,2-ditetradec-7-enoyl-sn-glycerol 3-phosphate  (cytosol)
   Genes: WP_013708690.1

49. Diacylglycerol kinase (n-C16:0) (DAGK160), EC 2.7.1.107
   1,2-Diacyl-sn-glycerol (dihexadecanoyl, n-C16:0) + ATP => ADP + H+ + 1,2-dihexadecanoyl-sn-glycerol 3-phosphate  (cytosol)
   Genes: WP_013708690.1

50. Diacylglycerol kinase (n-C16:1) (DAGK161)
   1,2-Diacyl-sn-glycerol (dihexadec-9-enoyl, n-C16:1) + ATP => ADP + H+ + 1,2-dihexadec-9-enoyl-sn-glycerol 3-phosphate  (cytosol)
   Genes: WP_013708690.1

51. Diacylglycerol kinase (n-C18:0) (DAGK180)
   1,2-Diacyl-sn-glycerol (dioctadecanoyl, n-C18:0) + ATP => ADP + H+ + 1,2-dioctadecanoyl-sn-glycerol 3-phosphate  (cytosol)
   Genes: WP_013708690.1

52. CDP-diacylglycerol synthetase (n-C18:0) (DASYN180), EC 2.7.7.41
   CTP + H+ + 1,2-dioctadecanoyl-sn-glycerol 3-phosphate => CDP-1,2-dioctadecanoylglycerol + Diphosphate  (cytosol)
   Genes: WP_013708745.1 or WP_013708892.1

53. Phosphatidylglycerol synthase (n-C18:0) (PGSA180), EC 2.7.8.5
   CDP-1,2-dioctadecanoylglycerol + Glycerol 3-phosphate => CMP + H+ + Phosphatidylglycerophosphate (dioctadecanoyl, n-C18:0)  (cytosol)
   Genes: WP_013708834.1

54. Phosphatidylglycerol phosphate phosphatase (n-C18:0) (PGPP180), EC 3.1.3.27
   H2O + Phosphatidylglycerophosphate (dioctadecanoyl, n-C18:0) => Phosphatidylglycerol (dioctadecanoyl, n-C18:0) + Phosphate  (cytosol)

55. Diacylglycerol kinase (n-C18:1) (DAGK181)
   1,2-Diacyl-sn-glycerol (dioctadec-11-enoyl, n-C18:1) + ATP => ADP + H+ + 1,2-dioctadec-11-enoyl-sn-glycerol 3-phosphate  (cytosol)
   Genes: WP_013708690.1

56. Lysophospholipase L2 (2-acylglycerophosphotidate, n-C12:0) (LPLIPAL2A120), EC 3.1.1.5
   2-dodecanoyl-sn-glycerol 3-phosphate + H2O => Dodecanoate (n-C12:0) + Glycerol 3-phosphate + 2 H+  (cytosol)

57. Glycerol-3-phosphate acyltransferase (C12:0) (G3PAT120), EC 2.3.1.15
   Dodecanoyl-ACP (n-C12:0ACP) + Glycerol 3-phosphate => 1-dodecanoyl-sn-glycerol 3-phosphate + Acyl carrier protein  (cytosol)
   Genes: WP_013708905.1

58. Glycerol-3-phosphate acyltransferase (C14:0) (G3PAT140), EC 2.3.1.15
   Glycerol 3-phosphate + Myristoyl-ACP (n-C14:0ACP) => 1-tetradecanoyl-sn-glycerol 3-phosphate + Acyl carrier protein  (cytosol)
   Genes: WP_013708905.1

59. Glycerol-3-phosphate acyltransferase (C16:0) (G3PAT160), EC 2.3.1.15
   Glycerol 3-phosphate + Palmitoyl-ACP (n-C16:0ACP) => 1-hexadecanoyl-sn-glycerol 3-phosphate + Acyl carrier protein  (cytosol)
   Genes: WP_013708905.1

60. Glycerol-3-phosphate acyltransferase (C16:1) (G3PAT161), EC 2.3.1.15
   Glycerol 3-phosphate + Cis-hexadec-9-enoyl-[acyl-carrier protein] (n-C16:1) => 1-hexadec-9-enoyl-sn-glycerol 3-phosphate + Acyl carrier protein  (cytosol)
   Genes: WP_013708905.1

61. Glycerol-3-phosphate acyltransferase (C18:0) (G3PAT180), EC 2.3.1.15
   Glycerol 3-phosphate + Octadecanoyl-ACP (n-C18:0ACP) => 1-octadecanoyl-sn-glycerol 3-phosphate + Acyl carrier protein  (cytosol)
   Genes: WP_013708905.1

62. 1-octadecanoyl-sn-glycerol 3-phosphate O-acyltransferase (n-C18:0) (AGPAT180), EC 2.3.1.51
   1-octadecanoyl-sn-glycerol 3-phosphate + Octadecanoyl-ACP (n-C18:0ACP) => Acyl carrier protein + 1,2-dioctadecanoyl-sn-glycerol 3-phosphate  (cytosol)
   Genes: WP_013708761.1

63. Glycerol-3-phosphate acyltransferase (C18:1) (G3PAT181), EC 2.3.1.15
   Glycerol 3-phosphate + Cis-octadec-11-enoyl-[acyl-carrier protein] (n-C18:1) => 1-octadec-11-enoyl-sn-glycerol 3-phosphate + Acyl carrier protein  (cytosol)
   Genes: WP_013708905.1

64. Glycerol-3-phosphate dehydrogenase (NAD) (G3PD1), EC 1.1.1.94
   Glycerol 3-phosphate + NAD+ <=> Dihydroxyacetone phosphate + H+ + NADH  (cytosol)
   Genes: WP_013708765.1 or WP_013709183.1

65. Glycerol-3-phosphate dehydrogenase (NADP) (G3PD2_1), EC 1.1.1.94
   Dihydroxyacetone phosphate + H+ + NADPH => Glycerol 3-phosphate + NADP+  (cytosol)
   Genes: WP_013708765.1

66. Lysophospholipase L2 (2-acylglycerophosphotidate, n-C14:0) (LPLIPAL2A140), EC 3.1.1.5
   2-tetradecanoyl-sn-glycerol 3-phosphate + H2O => Glycerol 3-phosphate + 2 H+ + Tetradecanoate (n-C14:0)  (cytosol)

67. 2-acyl-glycerophospho-ethanolamine acyltransferase (n-C14:0) (2AGPEAT140)
   2-Acyl-sn-glycero-3-phosphoethanolamine (n-C14:0) + ATP + Tetradecanoate (n-C14:0) => AMP + Phosphatidylethanolamine (ditetradecanoyl, n-C14:0) + Diphosphate  (cytosol)

68. Lysophospholipase L2 (2-acylglycerophosphotidate, n-C14:1) (LPLIPAL2A141), EC 3.1.1.5
   2-tetradec-7-enoyl-sn-glycerol 3-phosphate + H2O => Glycerol 3-phosphate + 2 H+ + Tetradecenoate (n-C14:1)  (cytosol)

69. Lysophospholipase L2 (2-acylglycerophosphotidate, n-C16:0) (LPLIPAL2A160), EC 3.1.1.5
   2-hexadecanoyl-sn-glycerol 3-phosphate + H2O => Glycerol 3-phosphate + 2 H+ + Hexadecanoate (n-C16:0)  (cytosol)

70. 2-acyl-glycerophospho-ethanolamine acyltransferase (n-C16:0) (2AGPEAT160), EC 2.3.1.40
   2-Acyl-sn-glycero-3-phosphoethanolamine (n-C16:0) + ATP + Hexadecanoate (n-C16:0) => AMP + Phosphatidylethanolamine (dihexadecanoyl, n-C16:0) + Diphosphate  (cytosol)

71. Lysophospholipase L2 (2-acylglycerophosphotidate, n-C16:1) (LPLIPAL2A161)
   2-hexadec-9-enoyl-sn-glycerol 3-phosphate + H2O => Glycerol 3-phosphate + 2 H+ + Hexadecenoate (n-C16:1)  (cytosol)

72. Lysophospholipase L2 (2-acylglycerophosphotidate, n-C18:0) (LPLIPAL2A180), EC 3.1.1.5
   2-octadecanoyl-sn-glycerol 3-phosphate + H2O => Glycerol 3-phosphate + 2 H+ + Octadecanoate (n-C18:0)  (cytosol)

73. Phosphatidate phosphatase (periplasmic, n-C18:1) (PAPA181pp)
   H2O + 1,2-dioctadec-11-enoyl-sn-glycerol 3-phosphate => 1,2-Diacyl-sn-glycerol (dioctadec-11-enoyl, n-C18:1) + Phosphate  (periplasm)

74. Phosphatidylglycerol phosphate phosphatase (periplasm, n-C14:0) (PGPP120pp), EC 3.1.3.27
   H2O + Phosphatidylglycerophosphate (didodecanoyl, n-C12:0) => Phosphatidylglycerol (didodecanoyl, n-C12:0) + Phosphate  (periplasm)

75. Cardiolipin synthase (periplasmic, n-C12:0) (CLPNS120pp)
   2 Phosphatidylglycerol (didodecanoyl, n-C12:0) <=> Cardiolipin (tetradodecanoyl, n-C12:0) + Glycerol  (periplasm)

76. Cardiolipin hydrolase (periplasm, n-C12:0) (CLPNH120pp)
   Cardiolipin (tetradodecanoyl, n-C12:0) + H2O => H+ + 1,2-didodecanoyl-sn-glycerol 3-phosphate + Phosphatidylglycerol (didodecanoyl, n-C12:0)  (periplasm)

77. Phosphatidate phosphatase (periplasmic, n-C12:0) (PAPA120pp)
   H2O + 1,2-didodecanoyl-sn-glycerol 3-phosphate => 1,2-Diacyl-sn-glycerol (didodecanoyl, n-C12:0) + Phosphate  (periplasm)

78. Phospholipase A1 (phosphatidate, n-C12:0) (periplasm) (PLIPA1A120pp), EC 3.1.1.32
   H2O + 1,2-didodecanoyl-sn-glycerol 3-phosphate => 2-dodecanoyl-sn-glycerol 3-phosphate + Dodecanoate (n-C12:0)  (periplasm)

79. Phospholipase A1 (phosphatidylglycerol, n-C12:0) (periplasm) (PLIPA1G120pp)
   H2O + Phosphatidylglycerol (didodecanoyl, n-C12:0) => 2-Acyl-sn-glycero-3-phosphoglycerol (n-C12:0) + Dodecanoate (n-C12:0) + H+  (periplasm)

80. Cardiolipin synthase (periplasmic, n-C14:0) (CLPNS140pp)
   2 Phosphatidylglycerol (ditetradecanoyl, n-C14:0) <=> Cardiolipin (tetratetradecanoyl, n-C14:0) + Glycerol  (periplasm)

81. Cardiolipin hydrolase (periplasm, n-C14:0) (CLPNH140pp)
   Cardiolipin (tetratetradecanoyl, n-C14:0) + H2O => H+ + 1,2-ditetradecanoyl-sn-glycerol 3-phosphate + Phosphatidylglycerol (ditetradecanoyl, n-C14:0)  (periplasm)

82. Phosphatidate phosphatase (periplasmic, n-C14:0) (PAPA140pp)
   H2O + 1,2-ditetradecanoyl-sn-glycerol 3-phosphate => 1,2-Diacyl-sn-glycerol (ditetradecanoyl, n-C14:0) + Phosphate  (periplasm)

83. Phospholipase A1 (phosphatidate, n-C14:0) (periplasm) (PLIPA1A140pp), EC 3.1.1.32
   H2O + 1,2-ditetradecanoyl-sn-glycerol 3-phosphate => 2-tetradecanoyl-sn-glycerol 3-phosphate + Tetradecanoate (n-C14:0)  (periplasm)

84. Cardiolipin synthase (periplasmic, n-C14:1) (CLPNS141pp)
   2 Phosphatidylglycerol (ditetradec-7-enoyl, n-C14:1) <=> Cardiolipin (tetratetradec-7-enoyl, n-C14:1) + Glycerol  (periplasm)

85. Cardiolipin hydrolase (periplasm, n-C14:1) (CLPNH141pp)
   Cardiolipin (tetratetradec-7-enoyl, n-C14:1) + H2O => H+ + 1,2-ditetradec-7-enoyl-sn-glycerol 3-phosphate + Phosphatidylglycerol (ditetradec-7-enoyl, n-C14:1)  (periplasm)

86. Phosphatidate phosphatase (periplasmic, n-C14:1) (PAPA141pp)
   H2O + 1,2-ditetradec-7-enoyl-sn-glycerol 3-phosphate => 1,2-Diacyl-sn-glycerol (ditetradec-7-enoyl, n-C14:1) + Phosphate  (periplasm)

87. Phospholipase A1 (phosphatidate, n-C14:1) (periplasm) (PLIPA1A141pp), EC 3.1.1.32
   H2O + 1,2-ditetradec-7-enoyl-sn-glycerol 3-phosphate => 2-tetradec-7-enoyl-sn-glycerol 3-phosphate + Tetradecenoate (n-C14:1)  (periplasm)

88. Cardiolipin synthase (periplasmic, n-C16:0) (CLPNS160pp)
   2 Phosphatidylglycerol (dihexadecanoyl, n-C16:0) <=> Cardiolipin (tetrahexadecanoyl, n-C16:0) + Glycerol  (periplasm)

89. Cardiolipin hydrolase (periplasm, n-C16:0) (CLPNH160pp)
   Cardiolipin (tetrahexadecanoyl, n-C16:0) + H2O => H+ + 1,2-dihexadecanoyl-sn-glycerol 3-phosphate + Phosphatidylglycerol (dihexadecanoyl, n-C16:0)  (periplasm)

90. Phosphatidate phosphatase (periplasmic, n-C16:0) (PAPA160pp), EC 3.1.3.4
   H2O + 1,2-dihexadecanoyl-sn-glycerol 3-phosphate => 1,2-Diacyl-sn-glycerol (dihexadecanoyl, n-C16:0) + Phosphate  (periplasm)

91. Phospholipase A1 (phosphatidate, n-C16:0) (periplasm) (PLIPA1A160pp), EC 3.1.1.32
   H2O + 1,2-dihexadecanoyl-sn-glycerol 3-phosphate => 2-hexadecanoyl-sn-glycerol 3-phosphate + Hexadecanoate (n-C16:0)  (periplasm)

92. Cardiolipin synthase (periplasmic, n-C16:1) (CLPNS161pp)
   2 Phosphatidylglycerol (dihexadec-9-enoyl, n-C16:1) <=> Cardiolipin (tetrahexadec-9-enoyl, n-C16:1) + Glycerol  (periplasm)

93. Cardiolipin hydrolase (periplasm, n-C16:1) (CLPNH161pp)
   Cardiolipin (tetrahexadec-9-enoyl, n-C16:1) + H2O => H+ + 1,2-dihexadec-9-enoyl-sn-glycerol 3-phosphate + Phosphatidylglycerol (dihexadec-9-enoyl, n-C16:1)  (periplasm)

94. Phosphatidate phosphatase (periplasmic, n-C16:1) (PAPA161pp)
   H2O + 1,2-dihexadec-9-enoyl-sn-glycerol 3-phosphate => 1,2-Diacyl-sn-glycerol (dihexadec-9-enoyl, n-C16:1) + Phosphate  (periplasm)

95. Phospholipase A1 (phosphatidate, n-C16:1) (periplasm) (PLIPA1A161pp)
   H2O + 1,2-dihexadec-9-enoyl-sn-glycerol 3-phosphate => 2-hexadec-9-enoyl-sn-glycerol 3-phosphate + Hexadecenoate (n-C16:1)  (periplasm)

96. Cardiolipin synthase (periplasmic, n-C18:0) (CLPNS180pp)
   2 Phosphatidylglycerol (dioctadecanoyl, n-C18:0) <=> Cardiolipin (tetraoctadecanoyl, n-C18:0) + Glycerol  (periplasm)

97. Cardiolipin hydrolase (periplasm, n-C18:0) (CLPNH180pp)
   Cardiolipin (tetraoctadecanoyl, n-C18:0) + H2O => H+ + 1,2-dioctadecanoyl-sn-glycerol 3-phosphate + Phosphatidylglycerol (dioctadecanoyl, n-C18:0)  (periplasm)

98. Phosphatidate phosphatase (periplasmic, n-C18:0) (PAPA180pp)
   H2O + 1,2-dioctadecanoyl-sn-glycerol 3-phosphate => 1,2-Diacyl-sn-glycerol (dioctadecanoyl, n-C18:0) + Phosphate  (periplasm)

99. Phospholipase A1 (phosphatidate, n-C18:0) (periplasm) (PLIPA1A180pp), EC 3.1.1.32
   H2O + 1,2-dioctadecanoyl-sn-glycerol 3-phosphate => 2-octadecanoyl-sn-glycerol 3-phosphate + Octadecanoate (n-C18:0)  (periplasm)

100. Phosphatidylglycerol phosphate phosphatase (periplasm, n-C14:0) (PGPP140pp)
   H2O + Phosphatidylglycerophosphate (ditetradecanoyl, n-C14:0) => Phosphatidylglycerol (ditetradecanoyl, n-C14:0) + Phosphate  (periplasm)

101. Phosphatidylglycerol phosphate phosphatase (periplasm, n-C14:1) (PGPP141pp)
   H2O + Phosphatidylglycerophosphate (ditetradec-7-enoyl, n-C14:1) => Phosphatidylglycerol (ditetradec-7-enoyl, n-C14:1) + Phosphate  (periplasm)

102. Phosphatidylglycerol phosphate phosphatase (periplasm, n-C16:0) (PGPP160pp), EC 3.1.3.27
   H2O + Phosphatidylglycerophosphate (dihexadecanoyl, n-C16:0) => Phosphatidylglycerol (dihexadecanoyl, n-C16:0) + Phosphate  (periplasm)

103. Phosphatidylglycerol phosphate phosphatase (periplasm, n-C16:1) (PGPP161pp), EC 3.1.3.27
   H2O + Phosphatidylglycerophosphate (dihexadec-9-enoyl, n-C16:1) => Phosphatidylglycerol (dihexadec-9-enoyl, n-C16:1) + Phosphate  (periplasm)

104. Phosphatidylglycerol phosphate phosphatase (periplasm, n-C18:0) (PGPP180pp), EC 3.1.3.27
   H2O + Phosphatidylglycerophosphate (dioctadecanoyl, n-C18:0) => Phosphatidylglycerol (dioctadecanoyl, n-C18:0) + Phosphate  (periplasm)

105. Phosphatidylglycerol phosphate phosphatase (periplasm, n-C18:1) (PGPP181pp), EC 3.1.3.27
   H2O + Phosphatidylglycerophosphate (dioctadec-11-enoyl, n-C18:1) => Phosphatidylglycerol (dioctadec-11-enoyl, n-C18:1) + Phosphate  (periplasm)

106. Phospholipase A2 (phosphatidylglycerol, n-C18:1) (periplasm) (PLIPA2G181pp)
   H2O + Phosphatidylglycerol (dioctadec-11-enoyl, n-C18:1) => 1-Acyl-sn-glycero-3-phosphoglycerol (n-C18:1) + H+ + Octadecenoate (n-C18:1)  (periplasm)

107. Lysophospholipase L1 (2-acylglycerophosphoglycerol, n-C18:1) (periplasm) (LPLIPAL1G181pp)
   1-Acyl-sn-glycero-3-phosphoglycerol (n-C18:1) + H2O => Glycerophosphoglycerol + H+ + Octadecenoate (n-C18:1)  (periplasm)

108. Phospholipase A1 (phosphatidylethanolamine, n-C12:0) (periplasm) (PLIPA1E120pp)
   H2O + Phosphatidylethanolamine (didodecanoyl, n-C12:0) => 2-Acyl-sn-glycero-3-phosphoethanolamine (n-C12:0) + Dodecanoate (n-C12:0) + H+  (periplasm)

109. Phospholipase A1 (phosphatidylethanolamine, n-C14:0) (periplasm) (PLIPA1E140pp)
   H2O + Phosphatidylethanolamine (ditetradecanoyl, n-C14:0) => 2-Acyl-sn-glycero-3-phosphoethanolamine (n-C14:0) + H+ + Tetradecanoate (n-C14:0)  (periplasm)

110. Phospholipase A1 (phosphatidylethanolamine, n-C16:0) (periplasm) (PLIPA1E160pp), EC 3.1.1.32
   H2O + Phosphatidylethanolamine (dihexadecanoyl, n-C16:0) => 2-Acyl-sn-glycero-3-phosphoethanolamine (n-C16:0) + H+ + Hexadecanoate (n-C16:0)  (periplasm)

111. Phospholipase A1 (phosphatidylethanolamine, n-C18:0) (periplasm) (PLIPA1E180pp), EC 3.1.1.32
   H2O + Phosphatidylethanolamine (dioctadecanoyl, n-C18:0) => 2-Acyl-sn-glycero-3-phosphoethanolamine (n-C18:0) + H+ + Octadecanoate (n-C18:0)  (periplasm)

112. Phospholipase A1 (phosphatidylethanolamine, n-C18:1) (periplasm) (PLIPA1E181pp)
   H2O + Phosphatidylethanolamine (dioctadec-11-enoyl, n-C18:1) => 2-Acyl-sn-glycero-3-phosphoethanolamine (n-C18:1) + H+ + Octadecenoate (n-C18:1)  (periplasm)